# Two-component system - Levilactobacillus suantsaii
KEGG pathway lsua02020
Organism: Levilactobacillus suantsaii (Prokaryotes > Bacteria > Bacilli > Levilactobacillus)
The steps and any description are KEGG's general ones. This genome's genes are matched to them by orthology.
Only part of this genome's gene assignments is listed here.
Class: Environmental Information Processing > Signal transduction

Interactions and regulation (reference wiring, genes placed by orthology):
- Key: -> activation, -| inhibition, => induced expression, =| repressed expression, --- binding, -+- dissociation, ..> indirect effect, -/- lost interaction, ... state change.
- Orthophosphate is linked to H3M12_06345 [phoR] (relation type not given)
- L-Glutamine is linked to H3M12_05235 [glnK] (relation type not given)

Genes:
- H3M12_03020: NADP-dependent malic enzyme [K00027; EC 1.1.1.38]
- H3M12_06960: cytochrome ubiquinol oxidase subunit I [K00425; EC 7.1.1.7]
- cydB (H3M12_06965): cytochrome d ubiquinol oxidase subunit II [K00426; EC 7.1.1.7]
- H3M12_02915: acetyl-CoA C-acyltransferase [K00626; EC 2.3.1.9]
- citF (H3M12_03045): citrate lyase subunit alpha [K01643; EC 2.8.3.10]
- citF (H3M12_04295): citrate lyase subunit alpha [K01643; EC 2.8.3.10]
- citE (H3M12_03050): citrate (pro-3S)-lyase subunit beta [K01644; EC 4.1.3.34]
- H3M12_04290: citrate lyase subunit beta [K01644; EC 4.1.3.34]
- citD (H3M12_03055): citrate lyase subunit gamma (acyl carrier protein) [K01646]
- citD (H3M12_04285): citrate lyase subunit gamma (acyl carrier protein) [K01646]
- wecB (H3M12_07305): UDP-N-acetylglucosamine 2-epimerase (non-hydrolyzing) [K01791; EC 5.1.3.14]
- citC (H3M12_03025): [citrate (pro-3S)-lyase] ligase [K01910; EC 6.2.1.22]
- glnA (H3M12_10000): type I glutamate--ammonia ligase [K01915; EC 6.3.1.2]
- dnaA (H3M12_03465): chromosomal replication initiator protein [K02313]
- dltA (H3M12_08690): D-alanine--poly(phosphoribitol) ligase subunit DltA [K03367; EC 6.1.1.13]
- dltB (H3M12_08695): membrane protein involved in D-alanine export [K03739]
- dltD (H3M12_08705): D-alanine transfer protein [K03740]
- H3M12_03630: trypsin-like peptidase domain-containing protein [K04771; EC 3.4.21.107]
- H3M12_06295: CidA/LrgA family protein [K05338]
- lrgB (H3M12_06290): holin-like protein LrgB [K05339]
- citX (H3M12_03030): citrate lyase holo-[acyl-carrier protein] synthase [K05964; EC 2.7.7.61]
- citG (H3M12_03035): triphosphoribosyl-dephospho-CoA synthase CitG [K05966; EC 2.4.2.52]
- H3M12_06345: PAS domain-containing protein [K07636; EC 2.7.13.3]
- walK (H3M12_03610): cell wall metabolism sensor histidine kinase WalK [K07652; EC 2.7.13.3]
- H3M12_01925: signal transduction protein [K07706; EC 2.7.13.3]
- H3M12_01930: signal transduction protein [K07706; EC 2.7.13.3]
- H3M12_01935: GHKL domain-containing protein [K07706; EC 2.7.13.3]
- H3M12_05235: ATP-binding protein [K07717; EC 2.7.13.3]
- H3M12_07560: sensor histidine kinase [K07778; EC 2.7.13.3]
- H3M12_01710: M15 family metallopeptidase [K08641; EC 3.4.13.22]
- dltC (H3M12_08700): D-alanine--poly(phosphoribitol) ligase subunit DltC [K14188; EC 6.1.1.13]
- mprF (H3M12_06105): bifunctional lysylphosphatidylglycerol flippase/synthetase MprF [K14205; EC 2.3.2.3]
- H3M12_04920: HAMP domain-containing histidine kinase [K14982; EC 2.7.13.3]
- H3M12_05145: regulatory peptide CiaX [K15860]
- H3M12_10150: HAMP domain-containing sensor histidine kinase [K18940; EC 2.7.13.3]
- H3M12_05650: low molecular weight phosphotyrosine protein phosphatase [K25307; EC 3.1.3.48]
